Organism: Neotamlana sedimentorum. Proteins placed by automatic annotation (unreviewed entries).

Other members. Genes: PW52_06750 (A0A0D7WB48)

Pathway: L-phenylalanine degradation (amino-acid degradation) in Neotamlana sedimentorum.
